Phosphatidylethanolamine biosynthesis in Methylobacterium pseudosasicola

Class: Phospholipid metabolism. Proteins placed by automatic annotation (unreviewed entries).

Sub-pathway: phosphatidylethanolamine from CDP-diacylglycerol
Step 2 of 2: phosphatidylserine decarboxylase (EC 4.1.1.65). Genes: psd (SAMN05192568_1002177, A0A1I4G2Z3)
  a 1,2-diacyl-sn-glycero-3-phospho-L-serine + H(+) = a 1,2-diacyl-sn-glycero-3-phosphoethanolamine + CO2 [RHEA:20828]

Not placed at a step:
Other members. Genes: SAMN05192568_103213 (A0A1I4QZP0)
